RNA processing > organelle machinery > ribonuclease activities > exoribonuclease (ERIL)
Oryza brachyantha, MapMan bin assignment (PLAZA 5.0)

Identifier: 16.11.1.6
Parent bin: RNA processing > organelle machinery > ribonuclease activities

Genes assigned to this bin (1):
- LOC102713553 (uncharacterized exonuclease domain-containing protein At3g15140)
